A KEGG organism pathway
Organism: Kwoniella dejecticola (Eukaryotes > Fungi > Basidiomycetes > Tremellomycetes)
Genes are placed on KEGG's reference pathway by orthology. The organism may not use every step.

## Reactions
* CMP-2-aminoethylphosphonate => Diacylglyceryl-2-aminoethylphosphonate. CMP-2-aminoethylphosphonate + 1,2-Diacyl-sn-glycerol <=> CMP + Diacylglyceryl-2-aminoethylphosphonate (R04920, EC 2.7.8.1). Catalysed by ethanolaminephosphotransferase: I303_101504 (28966062).
* N-Trimethyl-2-aminoethylphosphonate => CMP-N-trimethyl-2-aminoethylphosphonate. CTP + N-Trimethyl-2-aminoethylphosphonate <=> Diphosphate + CMP-N-trimethyl-2-aminoethylphosphonate (R02590, EC 2.7.7.15). Catalysed by choline-phosphate cytidylyltransferase: I303_100262 (28963962).

The pathway described above: Phosphonate and phosphinate metabolism - Kwoniella dejecticola
KEGG pathway kdj00440
Class: Metabolism > Metabolism of other amino acids
